Organism: Fuscibacter oryzae. Proteins placed by automatic annotation (unreviewed entries).

Member: carnitine 3-dehydrogenase (EC 1.1.1.108). Genes: JI744_00650 (A0A8J7SR38)
  carnitine + NAD(+) = 3-dehydrocarnitine + NADH + H(+) [RHEA:19265]

Pathway: carnitine metabolism (amine and polyamine metabolism) in Fuscibacter oryzae.
